Protein modification > hydroxylation > prolyl hydroxylase
Chlamydomonas reinhardtii, MapMan bin assignment (PLAZA 5.0)

Identifier: 18.9.1
Parent bin: Protein modification > hydroxylation

Genes assigned to this bin (15):
- CHLRE_10g428500v5 (uncharacterized protein)
- CHLRE_11g481200v5 (uncharacterized protein)
- CHLRE_04g217931v5 (uncharacterized protein)
- CHLRE_02g081600v5 (uncharacterized protein)
- CHLRE_05g244700v5 (uncharacterized protein)
- CHLRE_10g424900v5 (uncharacterized protein)
- CHLRE_03g160200v5 (uncharacterized protein)
- CHLRE_10g459900v5 (uncharacterized protein)
- CHLRE_10g443050v5 (uncharacterized protein)
- CHLRE_03g179500v5 (uncharacterized protein)
- CHLRE_02g084450v5 (uncharacterized protein)
- CHLRE_01g014650v5 (uncharacterized protein)
- CHLRE_02g084400v5 (uncharacterized protein)
- CHLRE_14g626200v5 (uncharacterized protein)
- CHLRE_08g369300v5 (uncharacterized protein)
